A KEGG organism pathway
Organism: Cygnus atratus (black swan) (Eukaryotes > Animals > Birds > Anseriformes)
Genes are placed on KEGG's reference pathway by orthology. The organism may not use every step.

## Reaction sequence 1
1) GTP => Formamidopyrimidine nucleoside triphosphate. GTP + H2O <=> Formamidopyrimidine nucleoside triphosphate (R00428, EC 3.5.4.16). Catalysed by GTP cyclohydrolase IA: GCH1 (118250252).
2) Formamidopyrimidine nucleoside triphosphate => 2,5-Diaminopyrimidine nucleoside triphosphate. Formamidopyrimidine nucleoside triphosphate + H2O <=> 2,5-Diaminopyrimidine nucleoside triphosphate + Formate (R05046, EC 3.5.4.16). Catalysed by GTP cyclohydrolase IA: GCH1.
3) 2,5-Diaminopyrimidine nucleoside triphosphate <=> 2,5-Diamino-6-(5'-triphosphoryl-3',4'-trihydroxy-2'-oxopentyl)-amino-4-oxopyrimidine (R05048, EC 3.5.4.16). Catalysed by GTP cyclohydrolase IA: GCH1.
4) 2,5-Diamino-6-(5'-triphosphoryl-3',4'-trihydroxy-2'-oxopentyl)-amino-4-oxopyrimidine => 7,8-Dihydroneopterin 3'-triphosphate. 7,8-Dihydroneopterin 3'-triphosphate + H2O <=> 2,5-Diamino-6-(5'-triphosphoryl-3',4'-trihydroxy-2'-oxopentyl)-amino-4-oxopyrimidine (R04639, EC 3.5.4.16). Catalysed by GTP cyclohydrolase IA: GCH1.
5) 7,8-Dihydroneopterin 3'-triphosphate => 6-Pyruvoyltetrahydropterin. 7,8-Dihydroneopterin 3'-triphosphate <=> 6-Pyruvoyltetrahydropterin + Triphosphate (R04286, EC 4.2.3.12). Catalysed by 6-pyruvoyltetrahydropterin/6-carboxytetrahydropterin synthase: PTS (118252397).
6) 6-Pyruvoyltetrahydropterin => Tetrahydrobiopterin. Tetrahydrobiopterin + 2 NADP+ <=> 6-Pyruvoyltetrahydropterin + 2 NADPH + 2 H+ (R08208, EC 1.1.1.153). Catalysed by sepiapterin reductase: SPR (118248319).

## Reaction sequence 2
1) GTP => (8S)-3',8-Cyclo-7,8-dihydroguanosine 5'-triphosphate. GTP + S-Adenosyl-L-methionine + Reduced acceptor <=> (8S)-3',8-Cyclo-7,8-dihydroguanosine 5'-triphosphate + 5'-Deoxyadenosine + L-Methionine + Acceptor (R09394, EC 4.1.99.22). Catalysed by GTP 3',8-cyclase / cyclic pyranopterin monophosphate synthase: MOCS1 (118253071).
2) (8S)-3',8-Cyclo-7,8-dihydroguanosine 5'-triphosphate => Precursor Z. (8S)-3',8-Cyclo-7,8-dihydroguanosine 5'-triphosphate + H2O <=> Precursor Z + Diphosphate (R11372, EC 4.6.1.17). Catalysed by GTP 3',8-cyclase / cyclic pyranopterin monophosphate synthase: MOCS1.
3) Precursor Z => Molybdopterin. Precursor Z + 2 Thiocarboxy-[sulfur-carrier protein] <=> Molybdopterin + 2 Sulfur-carrier protein (R09395, EC 2.8.1.12). Catalysed by molybdopterin synthase catalytic subunit: 118260102.
4) Molybdopterin => Adenylated molybdopterin. ATP + Molybdopterin <=> Diphosphate + Adenylated molybdopterin (R09726, EC 2.7.7.75). Catalysed by gephyrin: GPHN (118244660).
5) Adenylated molybdopterin => Molybdoenzyme molybdenum cofactor. Adenylated molybdopterin + Molybdate <=> Molybdoenzyme molybdenum cofactor + AMP + H2O (R09735, EC 2.10.1.1). Catalysed by gephyrin: GPHN.

## Reaction sequence 3 (genes listed for only part of it)
1) GTP => Formamidopyrimidine nucleoside triphosphate. Reaction R00428 (GCH1), as in step 1 of reaction sequence 1.
2) Formamidopyrimidine nucleoside triphosphate => 2,5-Diaminopyrimidine nucleoside triphosphate. Reaction R05046 (GCH1), as in step 2 of reaction sequence 1.
3) 2,5-Diaminopyrimidine nucleoside triphosphate => 2,5-Diamino-6-(5'-triphosphoryl-3',4'-trihydroxy-2'-oxopentyl)-amino-4-oxopyrimidine. Reaction R05048 (GCH1), as in step 3 of reaction sequence 1.
4) 2,5-Diamino-6-(5'-triphosphoryl-3',4'-trihydroxy-2'-oxopentyl)-amino-4-oxopyrimidine => 7,8-Dihydroneopterin 3'-triphosphate. Reaction R04639 (GCH1), as in step 4 of reaction sequence 1.
5) 7,8-Dihydroneopterin 3'-triphosphate => Dihydroneopterin phosphate. Reaction R04638. No gene is listed for this step.
6) Dihydroneopterin phosphate => 7,8-Dihydroneopterin. Reaction R04621. No gene is listed for this step.
  Alternative to steps 5-6: 7,8-Dihydroneopterin 3'-triphosphate => 7,8-Dihydroneopterin. 7,8-Dihydroneopterin 3'-triphosphate + 3 H2O <=> 7,8-Dihydroneopterin + 3 Orthophosphate (R04620, EC 3.1.3.1). Catalysed by alkaline phosphatase: 118247118, 118247186, ALPL (118258845).
7) 7,8-Dihydroneopterin => 6-(Hydroxymethyl)-7,8-dihydropterin. Reaction R03504. No gene is listed for this step.
8) 6-(Hydroxymethyl)-7,8-dihydropterin => 6-Hydroxymethyl-7,8-dihydropterin diphosphate. Reaction R03503. No gene is listed for this step.
9) From the product of step 7: 6-(Hydroxymethyl)-7,8-dihydropterin => Dihydropteroate. Reaction R03066. No gene is listed for this step.
10) From the product of step 8: 6-Hydroxymethyl-7,8-dihydropterin diphosphate => Dihydropteroate. Reaction R03067. No gene is listed for this step.
11) Dihydropteroate => Dihydrofolate. ATP + Dihydropteroate + L-Glutamate <=> ADP + Orthophosphate + Dihydrofolate (R02237, EC 6.3.2.17). Catalysed by folylpolyglutamate synthase: FPGS (118252281).
12) Dihydrofolate <=> Tetrahydrofolate. Tetrahydrofolate + NAD+ <=> Dihydrofolate + NADH + H+ (R00936, EC 1.5.1.3). Catalysed by dihydrofolate reductase: DHFR (118258656). Alternatively: Tetrahydrofolate + NADP+ <=> Dihydrofolate + NADPH + H+ (R00939, EC 1.5.1.3). Catalysed by dihydrofolate reductase: DHFR.

## Further reactions
  7,8-Dihydroneopterin 3'-triphosphate => 6-Carboxy-5,6,7,8-tetrahydropterin. 7,8-Dihydroneopterin 3'-triphosphate + H2O <=> 6-Carboxy-5,6,7,8-tetrahydropterin + Acetaldehyde + Triphosphate (R09959, EC 4.1.2.50). Catalysed by 6-pyruvoyltetrahydropterin/6-carboxytetrahydropterin synthase: PTS.
  Dihydrofolate <=> Folate. Dihydrofolate + NAD+ <=> Folate + NADH + H+ (R02235, EC 1.5.1.3). Catalysed by dihydrofolate reductase: DHFR.
  Folate => Tetrahydrofolate. Tetrahydrofolate + 2 NAD+ <=> Folate + 2 NADH + 2 H+ (R00937, EC 1.5.1.3). Catalysed by dihydrofolate reductase: DHFR.
  Tetrahydrofolate <=> THF-L-glutamate. ATP + Tetrahydrofolate + L-Glutamate <=> ADP + Orthophosphate + THF-L-glutamate (R00942, EC 6.3.2.17). Catalysed by folylpolyglutamate synthase: FPGS.
  Folate => Tetrahydrofolate. Tetrahydrofolate + 2 NADP+ <=> Folate + 2 NADPH + 2 H+ (R00940, EC 1.5.1.3). Catalysed by dihydrofolate reductase: DHFR.
  Dihydrofolate <=> Folate. Dihydrofolate + NADP+ <=> Folate + NADPH + H+ (R02236, EC 1.5.1.3). Catalysed by dihydrofolate reductase: DHFR.
  6-Pyruvoyltetrahydropterin => 6-Lactoyl-5,6,7,8-tetrahydropterin. 6-Lactoyl-5,6,7,8-tetrahydropterin + NADP+ <=> 6-Pyruvoyltetrahydropterin + NADPH + H+ (R04285, EC 1.1.1.184, 1.1.1.21). Catalysed by aldehyde reductase: 118250051, 118250069, 118250084, 118250123; carbonyl reductase 1: CBR1 (118247708).
  6-Lactoyl-5,6,7,8-tetrahydropterin => Tetrahydrobiopterin. Tetrahydrobiopterin + NADP+ <=> 6-Lactoyl-5,6,7,8-tetrahydropterin + NADPH + H+ (R01813, EC 1.1.1.153). Catalysed by sepiapterin reductase: SPR.
  Tetrahydrobiopterin => 4a-Hydroxytetrahydrobiopterin. L-Phenylalanine + Tetrahydrobiopterin + Oxygen <=> L-Tyrosine + 4a-Hydroxytetrahydrobiopterin (R07211, EC 1.14.16.1). Catalysed by phenylalanine-4-hydroxylase: PAH (118254210).
  4a-Hydroxytetrahydrobiopterin => Dihydrobiopterin. 4a-Hydroxytetrahydrobiopterin <=> Dihydrobiopterin + H2O (R04734, EC 4.2.1.96). Catalysed by 4a-hydroxytetrahydrobiopterin dehydratase: PCBD1 (118243328), PCBD2 (118254934).
  Dihydrobiopterin <=> Tetrahydrobiopterin. Dihydrobiopterin + NADH + H+ <=> Tetrahydrobiopterin + NAD+ (R01793, EC 1.5.1.34). Catalysed by dihydropteridine reductase: QDPR (118259464).
  Tetrahydrobiopterin => 4a-Hydroxytetrahydrobiopterin. L-Tyrosine + Tetrahydrobiopterin + Oxygen <=> 3,4-Dihydroxy-L-phenylalanine + 4a-Hydroxytetrahydrobiopterin (R07212, EC 1.14.16.2). Catalysed by tyrosine 3-monooxygenase: TH (118244591), 118254192.
  Tetrahydrobiopterin => 4a-Hydroxytetrahydrobiopterin. L-Tryptophan + Tetrahydrobiopterin + Oxygen <=> 5-Hydroxy-L-tryptophan + 4a-Hydroxytetrahydrobiopterin (R07213, EC 1.14.16.4). Catalysed by tryptophan 5-monooxygenase: 118244570, TPH2 (118246808), TPH1 (118249932).
  Dihydrobiopterin <=> Tetrahydrobiopterin. Dihydrobiopterin + NADPH + H+ <=> Tetrahydrobiopterin + NADP+ (R01794, EC 1.5.1.34). Catalysed by dihydropteridine reductase: QDPR.
  7,8-Dihydrobiopterin => Tetrahydrobiopterin. Tetrahydrobiopterin + NADP+ <=> 7,8-Dihydrobiopterin + NADPH + H+ (R11765, EC 1.5.1.3). Catalysed by dihydrofolate reductase: DHFR.
  Sepiapterin => 7,8-Dihydrobiopterin. 7,8-Dihydrobiopterin + NADP+ <=> Sepiapterin + NADPH + H+ (R02975, EC 1.1.1.153, 1.1.1.184). Catalysed by sepiapterin reductase: SPR; carbonyl reductase 1: CBR1.
  6-Pyruvoyltetrahydropterin => 6-(1'-Hydroxy-2'-oxopropyl)-tetrahydropterin. 6-(1'-Hydroxy-2'-oxopropyl)-tetrahydropterin + NADP+ <=> 6-Pyruvoyltetrahydropterin + NADPH + H+ (R11763, EC 1.1.1.153). Catalysed by sepiapterin reductase: SPR.
  6-(1'-Hydroxy-2'-oxopropyl)-tetrahydropterin => Tetrahydrobiopterin. Tetrahydrobiopterin + NADP+ <=> 6-(1'-Hydroxy-2'-oxopropyl)-tetrahydropterin + NADPH + H+ (R11764, EC 1.1.1.21). Catalysed by aldehyde reductase: 118250051, 118250069, 118250084, 118250123.
  Molybdoenzyme molybdenum cofactor => Thio-molybdenum cofactor. Molybdoenzyme molybdenum cofactor + L-Cysteine + Reduced acceptor + H+ <=> Thio-molybdenum cofactor + L-Alanine + H2O + Acceptor (R11583, EC 2.8.1.9). Catalysed by molybdenum cofactor sulfurtransferase: MOCOS (118250008).
  THF-polyglutamate <=> THF-polyglutamate. ATP + THF-polyglutamate(n) + L-Glutamate <=> ADP + Orthophosphate + THF-polyglutamate(n+1) (R04241, EC 6.3.2.17). Catalysed by folylpolyglutamate synthase: FPGS.
  THF-polyglutamate => Tetrahydrofolate. THF-polyglutamate + (n-1) H2O <=> Tetrahydrofolate + (n-1) L-Glutamate (R04242, EC 3.4.19.9). Catalysed by gamma-glutamyl hydrolase: GGH (118251210).

The pathway described above: Folate biosynthesis - Cygnus atratus (black swan)
KEGG pathway cata00790
Class: Metabolism > Metabolism of cofactors and vitamins

## Modules complete in this genome
  Tetrahydrobiopterin biosynthesis, GTP => BH4 (M00842)
  Molybdenum cofactor biosynthesis, GTP => molybdenum cofactor (M00880)
